Phosphatidylglycerol biosynthesis in Nyctiprogne leucopyga

Class: Phospholipid metabolism. Proteins placed by automatic annotation (unreviewed entries).

Sub-pathway: phosphatidylglycerol from CDP-diacylglycerol
Step 1 of 2: CDP-diacylglycerol--glycerol-3-phosphate 1-phosphatidyltransferase (EC 2.7.8.5). Genes: Pgs1 (NYCLEU_R07207, A0A7L4BRG0)
  a CDP-1,2-diacyl-sn-glycerol + sn-glycerol 3-phosphate = a 1,2-diacyl-sn-glycero-3-phospho-(1'-sn-glycero-3'-phosphate) + CMP + H(+) [RHEA:12593]
